clu
Organism: Xenopus tropicalis

Receptors in cell-cell communication lists:
- lrp2: listed by ConnectomeDB2025; inferred from the human pair; PMID 11772027, 7768901
- lrp8: listed by ConnectomeDB2025; inferred from the human pair; PMID 24381170
- plxna4: listed by ConnectomeDB2025; inferred from the human pair; PMID 27378688
- trem2: listed by ConnectomeDB2025; inferred from the human pair; PMID 27477018
- vldlr: listed by ConnectomeDB2025; inferred from the human pair; PMID 24381170